# DMKN
Organism: Homo sapiens
Evidence: text mining, prediction, high-throughput screens or automatic expansion of pathway diagrams; not curated as such by hand
Identifier: Q6E0U4
Protein name: Dermokine

Text-mined or predicted regulation:
1. Transcription factors without a cited paper, each regulates transcription of DMKN: BATF, BCL11A, BCL3, BCLAF1, CHD2, E2F6, EBF1, EP300, IRF4, MEF2A, MEF2C, NFKB1, NRF1, PAX5, PBX3, POU2F2, RAD21, RXRA, SMC3, SP1, SPI1, SRF, STAT3, TBP, TCF12, USF2, WRNIP1, YY1, ZEB1 [ENCODE-distal]; CEBPA, ESR1, STAT1 [PAZAR, DoRothEA confidence D]; EGR1 [ENCODE-distal, PAZAR, DoRothEA confidence D]; TEAD2 [ReMap, DoRothEA confidence D]; TFAP2C [ARACNe-GTEx, PAZAR, DoRothEA confidence D]